Glycolysis in Trifolium subterraneum

Class: Carbohydrate degradation. Proteins placed by automatic annotation (unreviewed entries).

Sub-pathway: D-glyceraldehyde 3-phosphate and glycerone phosphate from D-glucose
Step 2 of 4: glucose-6-phosphate isomerase (EC 5.3.1.9). Genes: pgi (TSUD_217410, A0A2Z6MSR6), pgi (TSUD_279010, A0A2Z6N568), pgi (TSUD_217400, A0A2Z6NDF7)
  alpha-D-glucose 6-phosphate = beta-D-fructose 6-phosphate [RHEA:11816]
Step 3 of 4: diphosphate--fructose-6-phosphate 1-phosphotransferase (EC 2.7.1.90). Genes: PFP-BETA (TSUD_222210, A0A2Z6M007)
  beta-D-fructose 6-phosphate + diphosphate = beta-D-fructose 1,6-bisphosphate + phosphate + H(+) [RHEA:13613]
Step 3 of 4: 6-phosphofructokinase (EC 2.7.1.11). Genes: PFK (TSUD_112070, A0A2Z6LH62), TSUD_36930 (A0A2Z6LIH5), PFK (TSUD_203990, A0A2Z6M3T7), TSUD_144240 (A0A2Z6MYC9)
  beta-D-fructose 6-phosphate + ATP = beta-D-fructose 1,6-bisphosphate + ADP + H(+) [RHEA:16109]
Step 4 of 4: fructose-bisphosphate aldolase (EC 4.1.2.13). Genes: TSUD_254070 (A0A1B5Z893), TSUD_254060 (A0A1B5Z894), TSUD_131770 (A0A2Z6LWE0), TSUD_216810 (A0A2Z6N2Y6), TSUD_255760 (A0A2Z6NCQ5), TSUD_22490 (A0A2Z6NNA7), TSUD_255750 (A0A2Z6NR62), TSUD_90840 (A0A2Z6NU16), TSUD_90860 (A0A2Z6NZN7), TSUD_49610 (A0A2Z6P2G5)
  beta-D-fructose 1,6-bisphosphate = D-glyceraldehyde 3-phosphate + dihydroxyacetone phosphate [RHEA:14729]

Sub-pathway: pyruvate from D-glyceraldehyde 3-phosphate
Step 3 of 5: phosphoglycerate mutase (2,3-diphosphoglycerate-dependent) (EC 5.4.2.11); phosphoglycerate mutase (2,3-diphosphoglycerate-independent) (EC 5.4.2.12). Genes: TSUD_178930 (A0A2Z6LQP0)
  (2R)-2-phosphoglycerate = (2R)-3-phosphoglycerate [RHEA:15901]
Step 5 of 5: pyruvate kinase (EC 2.7.1.40). Genes: TSUD_278630 (A0A2Z6M5B5), TSUD_392940 (A0A2Z6MLH8), TSUD_43620 (A0A2Z6N7W6), TSUD_40490 (A0A2Z6N7Z5), TSUD_59380 (A0A2Z6NGY1), TSUD_405360 (A0A2Z6NW63), TSUD_244510 (A0A2Z6P1X1), TSUD_399380 (A0A2Z6P428), TSUD_231900 (A0A2Z6PDL8), TSUD_27770 (A0A2Z6PDV3)
  pyruvate + ATP = phosphoenolpyruvate + ADP + H(+) [RHEA:18157]

Not placed at a step:
Other members. Genes: TSUD_142230 (A0A2Z6LTI3), TSUD_229840 (A0A2Z6LUR6), TSUD_237750 (A0A2Z6LV37), TSUD_355900 (A0A2Z6LYL7), TSUD_229830 (A0A2Z6M2A1), TSUD_294070 (A0A2Z6M2U8), TSUD_02430 (A0A2Z6M3V9), TSUD_203180 (A0A2Z6MEU6), TSUD_237740 (A0A2Z6MJ05), TSUD_279310 (A0A2Z6N1Q3), TSUD_190730 (A0A2Z6NT75), PFP-ALPHA (TSUD_16350, A0A2Z6NVG1), TSUD_238010 (A0A2Z6P0N3), TSUD_237990 (A0A2Z6P2M2), TSUD_112240 (A0A2Z6P6N8), TSUD_254080 (A0A2Z6PF49), TSUD_112230 (A0A2Z6PH36)
